D-glycero-D-manno-heptose 7-phosphate biosynthesis in Sediminibacterium ginsengisoli

Class: Carbohydrate biosynthesis. Proteins placed by automatic annotation (unreviewed entries).

Sub-pathway: D-glycero-alpha-D-manno-heptose 7-phosphate and D-glycero-beta-D-manno-heptose 7-phosphate from sedoheptulose 7-phosphate
Step 1 of 1: D-sedoheptulose-7-phosphate isomerase (EC 5.3.1.28). Genes: gmhA (SAMN04488132_106148, A0A1T4PPF7)
  2 D-sedoheptulose 7-phosphate = D-glycero-alpha-D-manno-heptose 7-phosphate + D-glycero-beta-D-manno-heptose 7-phosphate [RHEA:27489]
